Organism: Methylovirgula ligni. Proteins placed by automatic annotation (unreviewed entries).

Sub-pathway: D-ribose 5-phosphate from D-ribulose 5-phosphate (non-oxidative stage)
Step 1 of 1: ribose-5-phosphate isomerase (EC 5.3.1.6). Genes: rpiA (DES32_1322, A0A3D9YY61)
  aldehydo-D-ribose 5-phosphate = D-ribulose 5-phosphate [RHEA:14657]

Sub-pathway: D-glyceraldehyde 3-phosphate and beta-D-fructose 6-phosphate from D-ribose 5-phosphate and D-xylulose 5-phosphate (non-oxidative stage)
Step 2 of 3: transaldolase (EC 2.2.1.2). Genes: DES32_0721 (A0A3D9Z7H8)
  D-sedoheptulose 7-phosphate + D-glyceraldehyde 3-phosphate = D-erythrose 4-phosphate + beta-D-fructose 6-phosphate [RHEA:17053]

Pathway: pentose phosphate pathway (carbohydrate degradation) in Methylovirgula ligni.
